Sphingolipid metabolism - Carnobacterium antarcticum
KEGG pathway carc00600
Organism: Carnobacterium antarcticum (Prokaryotes > Bacteria > Bacilli > Carnobacterium)
Derived from the reference map by orthology, which does not show that the pathway is active here.
Class: Metabolism > Lipid metabolism

## Reactions
* Gangliotriaosylceramide-II3 sulfate => Lactosylceramide sulfate. Gangliotriaosylceramide-II3 sulfate + H2O <=> Lactosylceramide sulfate + N-Acetyl-D-galactosamine (R12963, EC 3.2.1.52). Catalysed by hexosaminidase: NY10_807.
* Globoside => alpha-D-Galactosyl-(1->4)-beta-D-galactosyl-(1->4)-beta-D-glucosyl-(1<->1)-ceramide. alpha-D-Galactosyl-(1->4)-beta-D-galactosyl-(1->4)-beta-D-glucosyl-(1<->1)-ceramide + N-Acetyl-D-galactosamine <=> Globoside + H2O (R04184, EC 3.2.1.52). Catalysed by hexosaminidase: NY10_807.
* N-Acetyl-D-galactosaminyl-(N-acetylneuraminyl)-D-galactosyl-D-glucosylceramide => GM3. N-Acetyl-D-galactosaminyl-(N-acetylneuraminyl)-D-galactosyl-D-glucosylceramide + H2O <=> GM3 + N-Acetyl-D-galactosamine (R04586, EC 3.2.1.52). Catalysed by hexosaminidase: NY10_807.
* GA2 => Lactosylceramide. GA2 + H2O <=> Lactosylceramide + N-Acetyl-D-galactosamine (R03492, EC 3.2.1.52). Catalysed by hexosaminidase: NY10_807.
